Isopentenyl diphosphate biosynthesis via DXP pathway in Glycomyces albidus

Class: Isoprenoid biosynthesis. Proteins placed by automatic annotation (unreviewed entries).

Sub-pathway: isopentenyl diphosphate from 1-deoxy-D-xylulose 5-phosphate
Step 1 of 6: 1-deoxy-D-xylulose-5-phosphate reductoisomerase (EC 1.1.1.267). Genes: dxr (GFD30_23265, A0A6L5GFU8)
  2-C-methyl-D-erythritol 4-phosphate + NADP(+) = 1-deoxy-D-xylulose 5-phosphate + NADPH + H(+) [RHEA:13717]
Step 2 of 6: 2-C-methyl-D-erythritol 4-phosphate cytidylyltransferase (EC 2.7.7.60). Genes: ispD (GFD30_23085, A0A6L5GFR3)
  2-C-methyl-D-erythritol 4-phosphate + CTP + H(+) = 4-CDP-2-C-methyl-D-erythritol + diphosphate [RHEA:13429]
Step 3 of 6: 4-(cytidine 5'-diphospho)-2-C-methyl-D-erythritol kinase (EC 2.7.1.148). Genes: ispE (GFD30_13600, A0A6L5GA47)
  4-CDP-2-C-methyl-D-erythritol + ATP = 4-CDP-2-C-methyl-D-erythritol 2-phosphate + ADP + H(+) [RHEA:18437]
Step 4 of 6: 2-C-methyl-D-erythritol 2,4-cyclodiphosphate synthase (EC 4.6.1.12). Genes: ispF (GFD30_17250, A0A6L5GCK1)
  4-CDP-2-C-methyl-D-erythritol 2-phosphate = 2-C-methyl-D-erythritol 2,4-cyclic diphosphate + CMP [RHEA:23864]
Step 5 of 6: (E)-4-hydroxy-3-methylbut-2-enyl-diphosphate synthase (flavodoxin) (EC 1.17.7.3). Genes: ispG (GFD30_23275, A0A6L5GFJ8)
  (2E)-4-hydroxy-3-methylbut-2-enyl diphosphate + oxidized [flavodoxin] + H2O + 2 H(+) = 2-C-methyl-D-erythritol 2,4-cyclic diphosphate + reduced [flavodoxin] [RHEA:43604]
Step 6 of 6: 4-hydroxy-3-methylbut-2-enyl diphosphate reductase (EC 1.17.7.4). Genes: ispH (GFD30_15325, A0A6L5GBL6), ispH (GFD30_19335, A0A6L5GDR4)
  isopentenyl diphosphate + 2 oxidized [2Fe-2S]-[ferredoxin] + H2O = (2E)-4-hydroxy-3-methylbut-2-enyl diphosphate + 2 reduced [2Fe-2S]-[ferredoxin] + 2 H(+) [RHEA:24488]
  dimethylallyl diphosphate + 2 oxidized [2Fe-2S]-[ferredoxin] + H2O = (2E)-4-hydroxy-3-methylbut-2-enyl diphosphate + 2 reduced [2Fe-2S]-[ferredoxin] + 2 H(+) [RHEA:24825]
